Organism: Musa acuminata
Source: MapMan bin assignment (PLAZA 5.0)

Genes assigned to this bin (6):
Ma01_g20530, Ma07_g01490, Ma06_g25960, Ma10_g09600, Ma05_g08690, Ma06_g31580

MapMan bin: RNA biosynthesis > RNA polymerase III-dependent transcription > TATA-box-binding protein (TBP)
Identifier: 15.4.1
Parent bin: RNA biosynthesis > RNA polymerase III-dependent transcription
